glutaminyl-tRNAgln biosynthesis via transamidation

Organism: Oropetium thomaeum
Source: OthomaeumCyc enzyme list, placed on PMN pathways by enzyme name (computationally predicted pathway/genome database)

Reaction steps:
1. a tRNAGln + L-glutamate + ATP => an L-glutamyl-[tRNAGln] + AMP + diphosphate (EC 6.1.1.24; RXN-9386)
   no enzyme is linked to this step in the database
2. ATP + an L-glutamyl-[tRNAGln] => a 5-phosphooxy-L-glutamyl-[tRNAGln] + ADP (RXN-20082)
   no enzyme is linked to this step in the database
3. L-glutamine + H2O => L-glutamate + ammonia + H+ (EC 3.5.1.38, 3.5.1.2; GLUTAMIN-RXN)
   enzyme: glutaminase, encoded by Oropetium_20150105_13320, Oropetium_20150105_13321, Oropetium_20150105_25535, Oropetium_20150105_17205, Oropetium_20150105_20479, Oropetium_20150105_10320, Oropetium_20150105_20501, Oropetium_20150105_26834, Oropetium_20150105_26835, Oropetium_20150105_01896, Oropetium_20150105_21881, Oropetium_20150105_21785, Oropetium_20150105_22207, Oropetium_20150105_16043, Oropetium_20150105_16042, Oropetium_20150105_26704, Oropetium_20150105_01847, Oropetium_20150105_23968, Oropetium_20150105_19483, Oropetium_20150105_25917, Oropetium_20150105_27599, Oropetium_20150105_27600, Oropetium_20150105_18167, Oropetium_20150105_18123, Oropetium_20150105_03826, Oropetium_20150105_21925, Oropetium_20150105_19289, Oropetium_20150105_08311, Oropetium_20150105_11579, Oropetium_20150105_11580, Oropetium_20150105_11581, Oropetium_20150105_11755, Oropetium_20150105_14262, Oropetium_20150105_23841, Oropetium_20150105_00743, Oropetium_20150105_01001
4. a 5-phosphooxy-L-glutamyl-[tRNAGln] + ammonium => an L-glutaminyl-[tRNAGln] + phosphate + H+ (RXN-20083)
   no enzyme is linked to this step in the database
   follows step 2

Genes (36): Oropetium_20150105_13320, Oropetium_20150105_13321, Oropetium_20150105_25535, Oropetium_20150105_17205, Oropetium_20150105_20479, Oropetium_20150105_10320, Oropetium_20150105_20501, Oropetium_20150105_26834, Oropetium_20150105_26835, Oropetium_20150105_01896, Oropetium_20150105_21881, Oropetium_20150105_21785, Oropetium_20150105_22207, Oropetium_20150105_16043, Oropetium_20150105_16042, Oropetium_20150105_26704, Oropetium_20150105_01847, Oropetium_20150105_23968, Oropetium_20150105_19483, Oropetium_20150105_25917, Oropetium_20150105_27599, Oropetium_20150105_27600, Oropetium_20150105_18167, Oropetium_20150105_18123, Oropetium_20150105_03826, Oropetium_20150105_21925, Oropetium_20150105_19289, Oropetium_20150105_08311, Oropetium_20150105_11579, Oropetium_20150105_11580, Oropetium_20150105_11581, Oropetium_20150105_11755, Oropetium_20150105_14262, Oropetium_20150105_23841, Oropetium_20150105_00743, Oropetium_20150105_01001

Identifier: PWY-5921
Pathway class: Aminoacyl-tRNA Charging
Linked pathways: L-glutamate -> L-glutamate Biosynthesis
Evidence in the reference record: computational

Summary (from the reference record of this pathway):
The production of glutaminyl-tRNA-gln can occur in two different ways. In Gram-negative bacteria and in the cytosol of eukaryotic cells, there are separate tRNA synthetases for charging tRNAgln with L-glutamine and tRNAGlu with L-glutamate (see tRNA charging). However, Gram-positive bacteria (such as Bacillus subtilis), archaea and the chloroplasts and mitochondria of eukaryotic cells lack a synthetase for charging tRNAgln with L-glutamine (although in some protists and fungi, it is imported from the cytosol into mitochondria). This results in a misacylation of tRNAgln with L-glutamate by a nondiscriminating glutamyl-tRNAGlx synthetase. A second enzyme, glutamyl-tRNAGln amidotransferase, is used to transamidate the misacylated glutamyl-tRNA(gln) to glutaminyl-tRNA-gln. In [PMID 9342321] and in [PMID 18441100]). Other tRNA-dependent amino acid transformations have been reported for asparaginyl-tRNA, selenocysteinyl-tRNA and formylmethionyl-tRNA (reviewed in [PMID 9048478]).
